Urate degradation in Bacillus yapensis

Class: Purine metabolism. Proteins placed by automatic annotation (unreviewed entries).

Sub-pathway: (S)-allantoin from urate
Step 3 of 3: 2-oxo-4-hydroxy-4-carboxy-5-ureidoimidazoline decarboxylase (EC 4.1.1.97). Genes: uraD (EKG37_10020, A0A431W937)
  5-hydroxy-2-oxo-4-ureido-2,5-dihydro-1H-imidazole-5-carboxylate + H(+) = (S)-allantoin + CO2 [RHEA:26301]
